EMBL GEMs Desulfosarcina cetonica JCM 12296: Histidine metabolism
Organism: Desulfosarcina cetonica JCM 12296
13 reactions and 12 genes.
The model file names no subsystems; reactions are grouped by the subsystem or pathway that their identifiers have in BiGG, VMH, KEGG or MetaCyc, so a group may be only a fragment of its pathway.

1. Allantoate amidinohydrolase  reversible (ALLTAHr), EC 3.5.3.4
   Allantoate + H2O <=> (-)-Ureidoglycolate + Urea  (cytosol)

2. Histidinol-phosphatase (HISTP), EC 3.1.3.15
   H2O + L-Histidinol phosphate => L-Histidinol + Phosphate  (cytosol)
   Genes: WP_054698602.1 or WP_054700940.1

3. Histidinol dehydrogenase (HISTD), EC 1.1.1.23
   H2O + L-Histidinol + 2 Nicotinamide adenine dinucleotide => 3 H+ + L-Histidine + 2 Nicotinamide adenine dinucleotide - reduced  (cytosol)
   Genes: WP_054693103.1

4. Histidase r (HISDr), EC 4.3.1.3
   L-Histidine => Ammonium + Urocanate  (cytosol)

5. Urocanase (URCN), EC 4.2.1.49
   H2O + Urocanate => 4-Imidazolone-5-propanoate  (cytosol)

6. Imidazolonepropionase (IZPN), EC 3.5.2.7
   H2O + 4-Imidazolone-5-propanoate => H+ + N-Formimidoyl-L-glutamate  (cytosol)
   Genes: WP_054695886.1

7. Phosphoribosylpyrophosphate synthetase (PRPPS), EC 2.7.6.1
   ATP + Alpha-D-Ribose 5-phosphate <=> AMP + H+ + 5-Phospho-alpha-D-ribose 1-diphosphate  (cytosol)
   Genes: WP_083456180.1

8. ATP phosphoribosyltransferase (ATPPRT), EC 2.4.2.17
   ATP + 5-Phospho-alpha-D-ribose 1-diphosphate => Diphosphate + 1-(5-Phosphoribosyl)-ATP  (cytosol)
   Genes: WP_054690566.1 or WP_054697064.1

9. Phosphoribosyl-ATP pyrophosphatase (PRATPP), EC 3.6.1.31
   H2O + 1-(5-Phosphoribosyl)-ATP => H+ + Diphosphate + 1-(5-Phosphoribosyl)-AMP  (cytosol)
   Genes: WP_054690567.1 or WP_054697067.1

10. Phosphoribosyl-AMP cyclohydrolase (PRAMPC), EC 3.5.4.19
   H2O + 1-(5-Phosphoribosyl)-AMP => 1-(5-Phosphoribosyl)-5-[(5-phosphoribosylamino)methylideneamino]imidazole-4-carboxamide  (cytosol)
   Genes: WP_054690567.1

11. 1-(5-phosphoribosyl)-5-[(5-phosphoribosylamino)methylideneamino)imidazole-4-carboxamide isomerase (PRMICI), EC 5.3.1.16
   1-(5-Phosphoribosyl)-5-[(5-phosphoribosylamino)methylideneamino]imidazole-4-carboxamide <=> 5-[(5-phospho-1-deoxyribulos-1-ylamino)methylideneamino]-1-(5-phosphoribosyl)imidazole-4-carboxamide  (cytosol)
   Genes: WP_083456338.1

12. Imidazole-glycerol-3-phosphate synthase (IG3PS), EC 4.1.3.-
   L-Glutamine + 5-[(5-phospho-1-deoxyribulos-1-ylamino)methylideneamino]-1-(5-phosphoribosyl)imidazole-4-carboxamide => 5-Amino-1-(5-Phospho-D-ribosyl)imidazole-4-carboxamide + D-erythro-1-(Imidazol-4-yl)glycerol 3-phosphate + L-Glutamate + H+  (cytosol)
   Genes: WP_054695836.1

13. Imidazoleglycerol-phosphate dehydratase (IGPDH), EC 4.2.1.19
   D-erythro-1-(Imidazol-4-yl)glycerol 3-phosphate => H2O + 3-(Imidazol-4-yl)-2-oxopropyl phosphate  (cytosol)
   Genes: WP_054697030.1